XMP biosynthesis via de novo pathway in Posidoniimonas corsicana

Class: Purine metabolism. Proteins placed by automatic annotation (unreviewed entries).

Sub-pathway: XMP from IMP
Step 1 of 1: IMP dehydrogenase (EC 1.1.1.205). Genes: guaB_3 (KOR34_52880, A0A5C5UUH1)
  IMP + NAD(+) + H2O = XMP + NADH + H(+) [RHEA:11708]
